Vesicle trafficking > endocytic trafficking > ubiquitylated cargo adaptation > cargo deubiquitination > deubiquitinase recruiting protein (BRO1)
Cardamine hirsuta, MapMan bin assignment (PLAZA 5.0)

Identifier: 22.4.3.2.2
Parent bin: Vesicle trafficking > endocytic trafficking > ubiquitylated cargo adaptation > cargo deubiquitination

Genes assigned to this bin (1):
- CARHR015650
